Purine salvage in Sodaliphilus pleomorphus Oil-RF-744-WCA-WT-10

Genome GCF_009676955.1 (Bacteroidota); 4 of 5 orthologous groups present.

- DeoD, Purine-nucleoside phosphorylase (COG0813; EC 2.4.2.1): GF423_RS02600 (WP_154326909.1, 232 aa)
- XapA, Purine nucleoside phosphorylase (COG0005; EC 2.4.2.1): GF423_RS03015 (WP_154326985.1, 277 aa)
- Apt, Adenine/guanine phosphoribosyltransferases (COG0503; EC 2.4.2.7): GF423_RS06940 (WP_154327661.1, 178 aa), GF423_RS09680 (WP_154328165.1, 192 aa)
- HptA, Hypoxanthine-guanine phosphoribosyltransferase (COG0634; EC 2.4.2.8): GF423_RS08030 (WP_154327854.1, 183 aa)
Not found in this genome: Hpt1 (COG2236)
